Glycolate biosynthesis in Paracoccus lutimaris

Class: Organic acid metabolism. Proteins placed by automatic annotation (unreviewed entries).

Sub-pathway: glycolate from 2-phosphoglycolate
Step 1 of 1: phosphoglycolate phosphatase (EC 3.1.3.18). Genes: DFP89_101256 (A0A368Z8N3)
  2-phosphoglycolate + H2O = glycolate + phosphate [RHEA:14369]
